Carbon fixation in photosynthetic organisms - Candidatus Fluviicola riflensis
KEGG pathway flu00710
Organism: Candidatus Fluviicola riflensis (Prokaryotes > Bacteria > Bacteroidota > Fluviicola)
Genes are placed on KEGG's reference pathway by orthology. The organism may not use every step.
Class: Metabolism > Energy metabolism

Reductive pentose phosphate cycle (Calvin cycle) (module M00165, partly present)
(1) CO2 + D-Ribulose 1,5-bisphosphate => 3-Phospho-D-glycerate. Reaction R00024. No gene is listed for this step.
(2) 3-Phospho-D-glycerate => 3-Phospho-D-glyceroyl phosphate. ATP + 3-Phospho-D-glycerate <=> ADP + 3-Phospho-D-glyceroyl phosphate (R01512, EC 2.7.2.3). Catalysed by phosphoglycerate kinase: pgk (CHH17_18245).
(3) 3-Phospho-D-glyceroyl phosphate => D-Glyceraldehyde 3-phosphate. D-Glyceraldehyde 3-phosphate + Orthophosphate + NAD+ <=> 3-Phospho-D-glyceroyl phosphate + NADH + H+ (R01061, EC 1.2.1.12). Catalysed by glyceraldehyde 3-phosphate dehydrogenase (phosphorylating): CHH17_08615, gap (CHH17_09480).
(4) D-Glyceraldehyde 3-phosphate <=> Glycerone phosphate (R01015, EC 5.3.1.1). Catalysed by triosephosphate isomerase (TIM): CHH17_06530.
(5) D-Glyceraldehyde 3-phosphate + Glycerone phosphate => D-Fructose 1,6-bisphosphate. D-Fructose 1,6-bisphosphate <=> Glycerone phosphate + D-Glyceraldehyde 3-phosphate (R01068, EC 4.1.2.13). Catalysed by fructose-bisphosphate aldolase, class II: CHH17_05740.
(6) D-Fructose 1,6-bisphosphate => D-Fructose 6-phosphate. D-Fructose 1,6-bisphosphate + H2O <=> D-Fructose 6-phosphate + Orthophosphate (R00762, EC 3.1.3.11). Catalysed by fructose-1,6-bisphosphatase I: CHH17_19035.
(7) D-Fructose 6-phosphate + D-Glyceraldehyde 3-phosphate <=> D-Erythrose 4-phosphate + D-Xylulose 5-phosphate (R01067, EC 2.2.1.1). Catalysed by transketolase: CHH17_09505, CHH17_09515.
(8) D-Erythrose 4-phosphate + Glycerone phosphate => Sedoheptulose 1,7-bisphosphate. Sedoheptulose 1,7-bisphosphate <=> Glycerone phosphate + D-Erythrose 4-phosphate (R01829, EC 4.1.2.13). Catalysed by fructose-bisphosphate aldolase, class II: CHH17_05740.
(9) From the product of step 7: D-Erythrose 4-phosphate + D-Fructose 6-phosphate => Sedoheptulose 7-phosphate + D-Glyceraldehyde 3-phosphate. Sedoheptulose 7-phosphate + D-Glyceraldehyde 3-phosphate <=> D-Erythrose 4-phosphate + D-Fructose 6-phosphate (R08575, EC 2.2.1.2). Catalysed by transaldolase: fsa (CHH17_09000).
(10) From the product of step 8: Sedoheptulose 1,7-bisphosphate => Sedoheptulose 7-phosphate. Reaction R01845. No gene is listed for this step.
(11) Sedoheptulose 7-phosphate + D-Glyceraldehyde 3-phosphate <=> D-Ribose 5-phosphate + D-Xylulose 5-phosphate (R01641, EC 2.2.1.1). Catalysed by transketolase: CHH17_09505, CHH17_09515.
(12) D-Ribose 5-phosphate <=> D-Ribulose 5-phosphate (R01056, EC 5.3.1.6). Catalysed by ribose 5-phosphate isomerase B: rpiB (CHH17_18660).
(13) From the product of step 11: D-Xylulose 5-phosphate => D-Ribulose 5-phosphate. D-Ribulose 5-phosphate <=> D-Xylulose 5-phosphate (R01529, EC 5.1.3.1). Catalysed by ribulose-phosphate 3-epimerase: CHH17_07620, CHH17_08485.
(14) D-Ribulose 5-phosphate => D-Ribulose 1,5-bisphosphate. Reaction R01523. No gene is listed for this step.

Further reactions
  Oxaloacetate => (S)-Malate. (S)-Malate + NAD+ <=> Oxaloacetate + NADH + H+ (R00342, EC 1.1.1.37). Catalysed by malate dehydrogenase: mdh (CHH17_06380).
  Oxaloacetate => Phosphoenolpyruvate. ATP + Oxaloacetate <=> ADP + Phosphoenolpyruvate + CO2 (R00341, EC 4.1.1.49). Catalysed by phosphoenolpyruvate carboxykinase (ATP): pckA (CHH17_07585), pckA (CHH17_12830).
  (S)-Malate <=> Pyruvate + CO2. (S)-Malate + NADP+ <=> Pyruvate + CO2 + NADPH + H+ (R00216, EC 1.1.1.40). Catalysed by malate dehydrogenase (oxaloacetate-decarboxylating)(NADP+): CHH17_00370.
